# Peroxisome - Enterobacter adelaidei
KEGG pathway eax04146
Organism: Enterobacter adelaidei (Prokaryotes > Bacteria > Enterobacteria > Enterobacter)
Genes are placed on KEGG's reference pathway by orthology. The organism may not use every step.
Only part of this genome's gene assignments is listed here.
Class: Cellular Processes > Transport and catabolism

[Genes]
- icd (AAHF05_08835): (GenBank) NADP-dependent isocitrate dehydrogenase [K00031; EC 1.1.1.42]
- fadD (AAHF05_12925): (GenBank) long-chain-fatty-acid--CoA ligase FadD [K01897; EC 6.2.1.3]
- nudC (AAHF05_01155): (GenBank) NAD(+) diphosphatase [K03426; EC 3.6.1.22]
- katE (AAHF05_09130): (GenBank) catalase HPII [K03781; EC 1.11.1.6]
- sodB (AAHF05_09580): (GenBank) superoxide dismutase [Fe] [K04564; EC 1.15.1.1]
- sodA (AAHF05_22025): (GenBank) superoxide dismutase [Mn] [K04564; EC 1.15.1.1]
- sodC (AAHF05_09630): (GenBank) superoxide dismutase [Cu-Zn] SodC [K04565; EC 1.15.1.1]
